Organism: Ptilonorhynchus violaceus. Proteins placed by automatic annotation (unreviewed entries).

Member: phosphatidylinositol N-acetylglucosaminyltransferase (EC 2.4.1.198). Genes: Piga (PTIVIO_R14572, A0A7K6C675)
  a 1,2-diacyl-sn-glycero-3-phospho-(1D-myo-inositol) + UDP-N-acetyl-alpha-D-glucosamine = a 6-(N-acetyl-alpha-D-glucosaminyl)-1-(1,2-diacyl-sn-glycero-3-phospho)-1D-myo-inositol + UDP + H(+) [RHEA:14789]
Other members. Genes: Pigg (PTIVIO_R14740, A0A7K6BMT6), Pigv (PTIVIO_R05503, A0A7K6BQW4), Pigf (PTIVIO_R09565, A0A7K6BU24), Pign (PTIVIO_R13429, A0A7K6BZX2), Pigx (PTIVIO_R00170, A0A7K6C0C0), Pigh (PTIVIO_R07775, A0A7K6C0M9), Pigu (PTIVIO_R12619, A0A7K6C2A6), Pigw (PTIVIO_R09801, A0A7K6C6E7), Pigp (PTIVIO_R14377, A0A7K6C8R2), Pigc (PTIVIO_R00322, A0A7K6CAL0), Pigk (PTIVIO_R00030, A0A7K6CDM2), Pigl (PTIVIO_R05944, A0A7K6CGT9), Pigs (PTIVIO_R00114, A0A7K6CJM0), Pigo (PTIVIO_R07094, A0A7K6CJM4)

Pathway: glycosylphosphatidylinositol-anchor biosynthesis (glycolipid biosynthesis) in Ptilonorhynchus violaceus.
